A KEGG organism pathway
Organism: Opitutaceae bacterium TAV5 (Prokaryotes > Bacteria > Verrucomicrobiota > unclassified Opitutaceae)
Genes are placed on KEGG's reference pathway by orthology. The organism may not use every step.

## Reaction sequence 1
Step 1: GDP-mannose => GDP-4-dehydro-6-deoxy-D-mannose. GDP-mannose <=> GDP-4-dehydro-6-deoxy-D-mannose + H2O (R00888, EC 4.2.1.47). Catalysed by GDPmannose 4,6-dehydratase: OPIT5_02185.
Step 2: GDP-4-dehydro-6-deoxy-D-mannose => GDP-L-fucose. GDP-L-fucose + NADP+ <=> GDP-4-dehydro-6-deoxy-D-mannose + NADPH + H+ (R05692, EC 1.1.1.271). Catalysed by GDP-L-fucose synthase: OPIT5_02190.

## Reaction sequence 2 (genes listed for only part of it)
Step 1: D-Fructose 6-phosphate <=> D-Mannose 6-phosphate. D-Mannose 6-phosphate <=> D-Fructose 6-phosphate (R00772, EC 5.3.1.8). Catalysed by mannose-6-phosphate isomerase: OPIT5_09540, OPIT5_10690, OPIT5_14900, OPIT5_23320.
Step 2: D-Mannose 6-phosphate <=> D-Mannose 1-phosphate. Reaction R01818. No gene is listed for this step.
Step 3: D-Mannose 1-phosphate => GDP-mannose. GTP + D-Mannose 1-phosphate <=> Diphosphate + GDP-mannose (R00885, EC 2.7.7.13). Catalysed by mannose-1-phosphate guanylyltransferase: OPIT5_30840.

## Further reactions
* D-Fructose => D-Fructose 6-phosphate. ATP + D-Fructose <=> ADP + D-Fructose 6-phosphate (R00760, EC 2.7.1.4). Catalysed by fructokinase: OPIT5_02285.
* D-Fructose 6-phosphate => D-Fructose 1,6-bisphosphate. ATP + D-Fructose 6-phosphate <=> ADP + D-Fructose 1,6-bisphosphate (R00756, EC 2.7.1.11). Catalysed by ATP-dependent phosphofructokinase / diphosphate-dependent phosphofructokinase: OPIT5_06520.
* D-Fructose 6-phosphate <=> D-Fructose 1,6-bisphosphate. Diphosphate + D-Fructose 6-phosphate <=> Orthophosphate + D-Fructose 1,6-bisphosphate (R00764, EC 2.7.1.90). Catalysed by diphosphate-dependent phosphofructokinase: OPIT5_03070; ATP-dependent phosphofructokinase / diphosphate-dependent phosphofructokinase: OPIT5_06520.
* D-Fructose 1,6-bisphosphate <=> D-Glyceraldehyde 3-phosphate. D-Fructose 1,6-bisphosphate <=> Glycerone phosphate + D-Glyceraldehyde 3-phosphate (R01068, EC 4.1.2.13). Catalysed by fructose-bisphosphate aldolase, class II: OPIT5_18935, OPIT5_23325, OPIT5_28575.
* D-Glyceraldehyde 3-phosphate <=> Glycerone phosphate (R01015, EC 5.3.1.1). Catalysed by triosephosphate isomerase (TIM): tpiA (OPIT5_07375).
* D-Fructose => D-Fructose 1-phosphate. ATP + D-Fructose <=> ADP + D-Fructose 1-phosphate (R00866, EC 2.7.1.3). Catalysed by ketohexokinase: OPIT5_02255.
* D-Fructose 1-phosphate <=> Glycerone phosphate + D-Glyceraldehyde (R02568, EC 4.1.2.13). Catalysed by fructose-bisphosphate aldolase, class II: OPIT5_18935, OPIT5_23325, OPIT5_28575.
* D-Fructose 1-phosphate => D-Fructose 1,6-bisphosphate. ATP + D-Fructose 1-phosphate <=> ADP + D-Fructose 1,6-bisphosphate (R13203, EC 2.7.1.56). Catalysed by 1-phosphofructokinase: OPIT5_29155.
* D-Fructose => D-Fructose 1-phosphate. Protein N(pi)-phospho-L-histidine + D-Fructose <=> Protein histidine + D-Fructose 1-phosphate (R03232, EC 2.7.1.202). Catalysed by fructose PTS system EIIA component: OPIT5_16820.
* 1,4-beta-D-Mannan => D-Mannose. 1,4-beta-D-Mannan + (n-1) H2O <=> n D-Mannose (R01332, EC 3.2.1.78). Catalysed by mannan endo-1,4-beta-mannosidase: OPIT5_20830.
* Fructan => D-Fructose. Fructan(n+1) + H2O <=> D-Fructose + Fructan(n) (R00879, EC 3.2.1.80). Catalysed by fructan beta-fructosidase: OPIT5_15580.
* L-Rhamnose <=> L-Rhamnulose (R02437, EC 5.3.1.14). Catalysed by L-rhamnose isomerase: OPIT5_04955; L-rhamnose isomerase / sugar isomerase: OPIT5_30100.
* L-Rhamnulose => L-Rhamnulose 1-phosphate. ATP + L-Rhamnulose <=> ADP + L-Rhamnulose 1-phosphate (R03014, EC 2.7.1.5). Catalysed by rhamnulokinase: OPIT5_08690.
* D-Sorbitol <=> D-Fructose. D-Sorbitol + NAD+ <=> D-Fructose + NADH + H+ (R00875, EC 1.1.1.14). Catalysed by L-iditol 2-dehydrogenase: OPIT5_04260, OPIT5_14750.
* alpha-D-Glucose <=> D-Fructose (R00878, EC 5.3.1.5). Catalysed by xylose isomerase: OPIT5_12865, OPIT5_26840.
* L-Fuculose 1-phosphate => (S)-Lactaldehyde + Glycerone phosphate. L-Fuculose 1-phosphate <=> Glycerone phosphate + (S)-Lactaldehyde (R02262, EC 4.1.2.17). Catalysed by L-fuculose-phosphate aldolase: OPIT5_04235, OPIT5_28945.
* D-Allose 6-phosphate <=> D-Allulose 6-phosphate (R09030, EC 5.3.1.6). Catalysed by ribose 5-phosphate isomerase B: OPIT5_00535, OPIT5_10040.
* L-Fucose => L-Fucono-1,5-lactone. L-Fucose + NAD+ <=> L-Fucono-1,5-lactone + NADH + H+ (R08926, EC 1.1.1.122). Catalysed by D-threo-aldose 1-dehydrogenase: OPIT5_26795.
* alpha-L-Fucopyranose <=> beta-L-Fucopyranose (R10764, EC 5.1.3.29). Catalysed by L-fucose mutarotase: fucU (OPIT5_17305).
* Mannitol <=> D-Fructose. Mannitol + NAD+ <=> D-Fructose + NADH + H+ (R00868, EC 1.1.1.67). Catalysed by mannitol 2-dehydrogenase: OPIT5_19085.

This pathway is Fructose and mannose metabolism - Opitutaceae bacterium TAV5.
KEGG pathway obt00051
Class: Metabolism > Carbohydrate metabolism

## Modules complete in this genome
* GDP-L-Fuc biosynthesis, GDP-Man => GDP-L-Fuc (M01016)
